Hydrogen sulfide biosynthesis in Granulibacter bethesdensis CGDNIH1

Class: Sulfur metabolism. Proteins placed by automatic annotation (unreviewed entries).

Sub-pathway: sulfite from sulfate
Step 1 of 3: sulfate adenylyltransferase (EC 2.7.7.4). Genes: cysD (GbCGDNIH1_1847, Q0BR07)
  sulfate + ATP + H(+) = adenosine 5'-phosphosulfate + diphosphate [RHEA:18133]
Step 1 of 3: sulfate adenylyltransferase (EC 2.7.7.4); adenylyl-sulfate kinase (EC 2.7.1.25). Genes: cysN (GbCGDNIH1_2160, Q0BQ44)
  sulfate + ATP + H(+) = adenosine 5'-phosphosulfate + diphosphate [RHEA:18133]
  adenosine 5'-phosphosulfate + ATP = 3'-phosphoadenylyl sulfate + ADP + H(+) [RHEA:24152]
